Folate biosynthesis - Thiomicrolovo subterrani
KEGG pathway tsub00790
Organism: Thiomicrolovo subterrani (Prokaryotes > Bacteria > Campylobacterota > Thiomicrolovo)
Genes are placed on KEGG's reference pathway by orthology. The organism may not use every step.
Only part of this genome's gene assignments is listed here.
Class: Metabolism > Metabolism of cofactors and vitamins

[PreQ1 biosynthesis, GTP => 7-Aminomethyl-7-deazaguanine (module M00988, complete in this genome)]
1. GTP => Formamidopyrimidine nucleoside triphosphate. GTP + H2O <=> Formamidopyrimidine nucleoside triphosphate (R00428, EC 3.5.4.16). Catalysed by GTP cyclohydrolase I: WCX49_02570.
2. Formamidopyrimidine nucleoside triphosphate => 2,5-Diaminopyrimidine nucleoside triphosphate. Formamidopyrimidine nucleoside triphosphate + H2O <=> 2,5-Diaminopyrimidine nucleoside triphosphate + Formate (R05046, EC 3.5.4.16). Catalysed by GTP cyclohydrolase I: WCX49_02570.
3. 2,5-Diaminopyrimidine nucleoside triphosphate <=> 2,5-Diamino-6-(5'-triphosphoryl-3',4'-trihydroxy-2'-oxopentyl)-amino-4-oxopyrimidine (R05048, EC 3.5.4.16). Catalysed by GTP cyclohydrolase I: WCX49_02570.
4. 2,5-Diamino-6-(5'-triphosphoryl-3',4'-trihydroxy-2'-oxopentyl)-amino-4-oxopyrimidine => 7,8-Dihydroneopterin 3'-triphosphate. 7,8-Dihydroneopterin 3'-triphosphate + H2O <=> 2,5-Diamino-6-(5'-triphosphoryl-3',4'-trihydroxy-2'-oxopentyl)-amino-4-oxopyrimidine (R04639, EC 3.5.4.16). Catalysed by GTP cyclohydrolase I: WCX49_02570.
5. 7,8-Dihydroneopterin 3'-triphosphate => 6-Carboxy-5,6,7,8-tetrahydropterin. Reaction R09959.
6. 6-Carboxy-5,6,7,8-tetrahydropterin => 7-Carboxy-7-carbaguanine. Reaction R10002.
7. 7-Carboxy-7-carbaguanine => 7-Cyano-7-carbaguanine. 2 ATP + Ammonia + 7-Carboxy-7-carbaguanine <=> 2 AMP + 2 Diphosphate + 7-Cyano-7-carbaguanine (R09978, EC 6.3.4.20). Catalysed by 7-cyano-7-deazaguanine synthase: queC (WCX49_06530).
8. 7-Cyano-7-carbaguanine => 7-Aminomethyl-7-carbaguanine. 7-Aminomethyl-7-carbaguanine + 2 NADP+ <=> 7-Cyano-7-carbaguanine + 2 NADPH + 2 H+ (R07605, EC 1.7.1.13). Catalysed by 7-cyano-7-deazaguanine reductase: queF (WCX49_00025).

[Further reactions]
* 6-(Hydroxymethyl)-7,8-dihydropterin => 6-Hydroxymethyl-7,8-dihydropterin diphosphate. ATP + 6-(Hydroxymethyl)-7,8-dihydropterin <=> AMP + 6-Hydroxymethyl-7,8-dihydropterin diphosphate (R03503, EC 2.7.6.3). Catalysed by 2-amino-4-hydroxy-6-hydroxymethyldihydropteridine diphosphokinase: folK (WCX49_05180).
* 6-(Hydroxymethyl)-7,8-dihydropterin => Dihydropteroate. 6-(Hydroxymethyl)-7,8-dihydropterin + 4-Aminobenzoate <=> Dihydropteroate + H2O (R03066, EC 2.5.1.15). Catalysed by dihydropteroate synthase: folP (WCX49_08495).
* 6-Hydroxymethyl-7,8-dihydropterin diphosphate => Dihydropteroate. 6-Hydroxymethyl-7,8-dihydropterin diphosphate + 4-Aminobenzoate <=> Diphosphate + Dihydropteroate (R03067, EC 2.5.1.15). Catalysed by dihydropteroate synthase: folP.
* GTP => 2,5-Diamino-6-(5-phospho-D-ribosylamino)pyrimidin-4(3H)-one. GTP + 4 H2O <=> Formate + 2,5-Diamino-6-(5-phospho-D-ribosylamino)pyrimidin-4(3H)-one + 2 Orthophosphate (R00425, EC 3.5.4.25). Catalysed by GTP cyclohydrolase II: ribA (WCX49_03195); 3,4-dihydroxy 2-butanone 4-phosphate synthase / GTP cyclohydrolase II: WCX49_07500.
* GTP => (8S)-3',8-Cyclo-7,8-dihydroguanosine 5'-triphosphate. GTP + S-Adenosyl-L-methionine + Reduced acceptor <=> (8S)-3',8-Cyclo-7,8-dihydroguanosine 5'-triphosphate + 5'-Deoxyadenosine + L-Methionine + Acceptor (R09394, EC 4.1.99.22). Catalysed by GTP 3',8-cyclase: moaA (WCX49_01955), moaA (WCX49_09240).
* (8S)-3',8-Cyclo-7,8-dihydroguanosine 5'-triphosphate => Precursor Z. (8S)-3',8-Cyclo-7,8-dihydroguanosine 5'-triphosphate + H2O <=> Precursor Z + Diphosphate (R11372, EC 4.6.1.17). Catalysed by cyclic pyranopterin monophosphate synthase: moaC (WCX49_12795).
* Molybdopterin => Adenylated molybdopterin. ATP + Molybdopterin <=> Diphosphate + Adenylated molybdopterin (R09726, EC 2.7.7.75). Catalysed by molybdopterin adenylyltransferase: mog (WCX49_06155).

[Modules complete in this genome]
* PreQ1 biosynthesis, GTP => 7-Aminomethyl-7-deazaguanine (M00988)
